UDP-alpha-D-xylose biosynthesis in Chitinophaga arvensicola

Class: Nucleotide-sugar biosynthesis. Proteins placed by automatic annotation (unreviewed entries).

Other members. Genes: SAMN04488122_6550 (A0A1I0SDR4)
